Steroid hormone biosynthesis in Chryseobacterium arthrosphaerae
Subsystem of 651561.15 (emmamglass/ProbioticsAndWomensHealth), a genome-scale metabolic model of Chryseobacterium arthrosphaerae. It holds 8 reactions and 1 gene.
The model file names no subsystems; reactions are grouped by the subsystem or pathway that their identifiers have in BiGG, VMH, KEGG or MetaCyc, so a group may be only a fragment of its pathway.
Gene identifiers with a prefix, such as hne:HNE_1461, appear to be sequence matches in KEGG and can belong to other species.

- Cortodoxone + NADH + H+ <=> 17alpha,21-Dihydroxypregnenolone + NAD in the cytosol. 11-Deoxycortisol delta5-delat4-isomerase (EC 1.1.1.145, 5.3.3.1), encoded by hne:HNE_1461.
- DHA + NAD <=> Androstenedione + NADH + H+ in the cytosol. 3Beta-Hydroxyandrost-5-En-17-One:Nad+ 3-Oxidoreductase/Delta5-Delta-4 Isomerase (EC 1.1.1.145, 5.3.3.1), encoded by hne:HNE_1461.
- Testosterone + NADH + H+ <=> Androstenediol + NAD in the cytosol. Testosterone delta5-delat4-isomerase (EC 1.1.1.145, 5.3.3.1), encoded by hne:HNE_1461.
- 4-Androsten-16alpha-ol-3,17-dione + NADH + H+ <=> 16alpha-Hydroxydehydroepiandrosterone + NAD in the cytosol. 16alpha-Hydroxyandrost-4-ene-3,17-dione delta5-delat4-isomerase (EC 1.1.1.145, 5.3.3.1), encoded by hne:HNE_1461.
- Pregnenolone + NAD <=> Progesterone + NADH + H+ in the cytosol. Pregnenolone:NAD+ 3-oxidoreductase (EC 1.1.1.145, 5.3.3.1), encoded by hne:HNE_1461.
- Cortisol + NADH + H+ <=> 11beta,17alpha,21-Trihydroxypregnenolone + NAD in the cytosol. Cortisol delta5-delat4-isomerase (EC 1.1.1.145, 5.3.3.1), encoded by hne:HNE_1461.
- 21-Hydroxypregnenolone + NAD <=> DOC + NADH + H+ in the cytosol. 21-Hydroxypregnenolone:NAD+ 3-oxidoreductase (EC 1.1.1.145, 5.3.3.1), encoded by hne:HNE_1461.
- 17alpha-Hydroxypregnenolone + NAD <=> 17alpha-Hydroxyprogesterone + NADH + H+ in the cytosol. 17alpha-Hydroxypregnenolone:NAD+ 3-oxidoreductase (EC 1.1.1.145, 5.3.3.1), encoded by hne:HNE_1461.